# Upf3a
Organism: Mus musculus (translated from human by orthology)
Evidence: text mining, prediction, high-throughput screens or automatic expansion of pathway diagrams; not curated as such by hand
Identifier: Q3ULJ3

Text-mined or predicted regulation:
1. Transcription factors without a cited paper, each regulates transcription of Upf3a: E2f4, Ets1, Mitf, Spi1, Tfap2c [PAZAR, DoRothEA confidence D]; Egr1 [JASPAR, PAZAR, DoRothEA confidence C]; Zbtb33 [HOCOMOCO, JASPAR, ReMap, DoRothEA confidence C]; Znf639 [ReMap, DoRothEA confidence D]